Fatty acid beta-oxidation in Brevibacterium linens

Class: Lipid metabolism. Proteins placed by automatic annotation (unreviewed entries).

Member: 3-hydroxyacyl-CoA dehydrogenase (EC 1.1.1.35). Genes: AE0388_0066 (A0A0B8ZYS1)
  a (3S)-3-hydroxyacyl-CoA + NAD(+) = a 3-oxoacyl-CoA + NADH + H(+) [RHEA:22432]
